Methane metabolism in Anaerotruncus sp. AT3 (metagenomic species pangenome msp_0297)
Subsystem of Gut microbiome atlas model msp_0297, a genome-scale metabolic model of Anaerotruncus sp. AT3 (metagenomic species pangenome msp_0297). It holds 7 reactions.
The model file names no subsystems; reactions are grouped by the subsystem or pathway that their identifiers have in BiGG, VMH, KEGG or MetaCyc, so a group may be only a fragment of its pathway.

- D-arabino-6-Phospho-hex-3-ulose <=> D-fructose-6-phosphate in the cytosol. rxn03644 (EC 5.-.-.-), no gene assigned.
- ATP + D-fructose-6-phosphate => ADP + D-fructose-1,6-bisphosphate in the cytosol. ATP:D-fructose-6-phosphate 1-phosphotransferase (EC 2.7.1.11), no gene assigned.
- H2O + D-fructose-1,6-bisphosphate => Phosphate + H+ + D-fructose-6-phosphate in the cytosol. D-Fructose-1,6-bisphosphate 1-phosphohydrolase (EC 3.1.3.11), no gene assigned.
- D-fructose-1,6-bisphosphate <=> Glycerone-phosphate + Glyceraldehyde3-phosphate in the cytosol. D-Fructose-1,6-bisphosphate D-glyceraldehyde-3-phosphate-lyase (EC 4.1.2.13), no gene assigned.
- H2O + Formylmethanofuran <=> Formate + Methanofuran in the cytosol. rxn07849 (EC 1.2.99.5), no gene assigned.
- H2O + Acetyl-CoA + 2-Oxoadipate => CoA + H+ + (R)-(homo)2citrate in the cytosol. rxn11858 (EC 4.1.3.-), no gene assigned.
- H2O + Acetyl-CoA + 2-Oxopimelate => CoA + H+ + (R)-(homo)3citrate in the cytosol. rxn11859 (EC 4.1.3.-), no gene assigned.